Pyruvate fermentation in Aminipila terrae

Class: Fermentation. Proteins placed by automatic annotation (unreviewed entries).

Sub-pathway: formate from pyruvate
Step 1 of 1: formate C-acetyltransferase (EC 2.3.1.54). Genes: pflB (Ami3637_11955, A0A6P1MMY3)
  formate + acetyl-CoA = pyruvate + CoA [RHEA:11844]
